One subsystem of phaeogem Aureococcus anophagefferens, a genome-scale metabolic model of Aureococcus anophagefferens: 3 reactions and 7 genes.

reaction | equation | compartment | EC | gene rule | PMID
RXN-9222 | all-trans-heptaprenyl diphosphate + 4-Hydroxybenzoate -> diphosphate + 4-hydroxy-3-heptaprenylbenzoate | cytosol | - | EGB06213 | -
2-heptaprenyl-6-methoxy-1,4-benzoquinone methyltransferase | 2-methoxy-6-all trans-heptaprenyl-1,4-benzoquinol + S-adenosyl-L-methionine -> H+ + 6-methoxy-3-methyl-2-all-trans-heptaprenyl-1,4-benzoquinol + S-adenosyl-L-homocysteine | cytosol | - | EGB08031 | -
3-demethylubiquinone-7 3-O-methyltransferase | S-adenosyl-L-methionine + 3-demethylubiquinol-7 -> H+ + ubiquinol-7 + S-adenosyl-L-homocysteine | cytosol | - | EGB06511 and EGB02075 and EGB04905 and EGB03193 and EGB02629 | -

Genes: EGB06213, EGB08031, EGB06511, EGB02075, EGB04905, EGB03193, EGB02629

Subsystem: ubiquinol-7 biosynthesis (eukaryotic)